# Phenylalanine metabolism - Chromobacterium phragmitis IIBBL 274-1
KEGG pathway chrb00360
Organism: Chromobacterium phragmitis IIBBL 274-1 (Prokaryotes > Bacteria > Betaproteobacteria > Chromobacterium)
Genes are placed on KEGG's reference pathway by orthology. The organism may not use every step.
Class: Metabolism > Amino acid metabolism

Reactions
- Phenylacetic acid => Phenylacetyl-CoA. ATP + Phenylacetic acid + CoA <=> AMP + Diphosphate + Phenylacetyl-CoA (R02539, EC 6.2.1.30). Catalysed by phenylacetate-CoA ligase: DK843_08565.
- (3S)-3-Hydroxyadipyl-CoA => 3-Oxoadipyl-CoA. (3S)-3-Hydroxyadipyl-CoA + NAD+ <=> 3-Oxoadipyl-CoA + NADH + H+ (R06941, EC 1.1.1.157). Catalysed by 3-hydroxybutyryl-CoA dehydrogenase: DK843_00685.
- Phenylpyruvate <=> L-Phenylalanine. L-Phenylalanine + 2-Oxoglutarate <=> Phenylpyruvate + L-Glutamate (R00694, EC 2.6.1.57, 2.6.1.9). Catalysed by histidinol-phosphate aminotransferase: DK843_11730, DK843_14710; aromatic-amino-acid transaminase: DK843_02155, DK843_13240.
- D-Phenylalanine => Phenylpyruvate. D-Phenylalanine + H2O + Quinone <=> Phenylpyruvate + Ammonia + Hydroquinone (R01374, EC 1.4.5.1). Catalysed by D-amino-acid dehydrogenase: DK843_09015, DK843_22215.
- Phenylpyruvate => 2-Hydroxyphenylacetate. Phenylpyruvate + Oxygen <=> 2-Hydroxyphenylacetate + CO2 (R01372, EC 1.13.11.27). Catalysed by 4-hydroxyphenylpyruvate dioxygenase: hppD (DK843_17790).
- 2-Phenylacetamide => Phenylacetic acid. 2-Phenylacetamide + H2O <=> Phenylacetic acid + Ammonia (R02540, EC 3.5.1.4). Catalysed by amidase: DK843_07915, DK843_08240.
- L-Phenylalanine => N-Acetyl-L-phenylalanine. Acetyl-CoA + L-Phenylalanine <=> CoA + N-Acetyl-L-phenylalanine (R00693, EC 2.3.1.53). Catalysed by L-phenylalanine/L-methionine N-acetyltransferase: DK843_08710, DK843_08715, DK843_08720.
- L-Phenylalanine => L-Tyrosine. Tetrahydrobiopterin + L-Phenylalanine + Oxygen <=> Dihydrobiopterin + L-Tyrosine + H2O (R01795, EC 1.14.16.1). Catalysed by phenylalanine-4-hydroxylase: DK843_06070.
